Organism: Colletotrichum simmondsii. Proteins placed by automatic annotation (unreviewed entries).

Member: very-long-chain (3R)-3-hydroxyacyl-CoA dehydratase (EC 4.2.1.134). Genes: CSIM01_00405 (A0A135SF12), CSIM01_11153 (A0A135SH25)
  a very-long-chain (3R)-3-hydroxyacyl-CoA = a very-long-chain (2E)-enoyl-CoA + H2O [RHEA:45812]
Member: very-long-chain 3-oxoacyl-CoA reductase (EC 1.1.1.330). Genes: CSIM01_08113 (A0A135T874)
  a very-long-chain (3R)-3-hydroxyacyl-CoA + NADP(+) = a very-long-chain 3-oxoacyl-CoA + NADPH + H(+) [RHEA:48680]

Pathway: fatty acid biosynthesis (lipid metabolism) in Colletotrichum simmondsii.
